Histidine metabolism - Methanocella arvoryzae
KEGG pathway rci00340
Organism: Methanocella arvoryzae (Prokaryotes > Archaea > Methanobacteriota > Methanocella)
Projected from a reference pathway through KEGG orthologs, so not all of it need apply to this organism.
Class: Metabolism > Amino acid metabolism

Histidine biosynthesis, PRPP => histidine (module M00026, partly present):
(1) 5-Phospho-alpha-D-ribose 1-diphosphate <=> 1-(5-Phospho-D-ribosyl)-ATP. 1-(5-Phospho-D-ribosyl)-ATP + Diphosphate <=> ATP + 5-Phospho-alpha-D-ribose 1-diphosphate (R01071, EC 2.4.2.17). Catalysed by ATP phosphoribosyltransferase: hisG (RCIX583).
(2) 1-(5-Phospho-D-ribosyl)-ATP => Phosphoribosyl-AMP. 1-(5-Phospho-D-ribosyl)-ATP + H2O <=> Phosphoribosyl-AMP + Diphosphate (R04035, EC 3.6.1.31). Catalysed by phosphoribosyl-ATP pyrophosphohydrolase: hisE (RCIX2673).
(3) Phosphoribosyl-AMP => 5-(5-Phospho-D-ribosylaminoformimino)-1-(5-phosphoribosyl)-imidazole-4-carboxamide. Phosphoribosyl-AMP + H2O <=> 5-(5-Phospho-D-ribosylaminoformimino)-1-(5-phosphoribosyl)-imidazole-4-carboxamide (R04037, EC 3.5.4.19). Catalysed by phosphoribosyl-AMP cyclohydrolase: hisI (RCIX21).
(4) 5-(5-Phospho-D-ribosylaminoformimino)-1-(5-phosphoribosyl)-imidazole-4-carboxamide <=> N-(5'-Phospho-D-1'-ribulosylformimino)-5-amino-1-(5''-phospho-D-ribosyl)-4-imidazolecarboxamide (R04640, EC 5.3.1.16). Catalysed by phosphoribosylformimino-5-aminoimidazole carboxamide ribotide isomerase: hisA-1 (RCIX677), hisA-2 (RRC389).
(5) N-(5'-Phospho-D-1'-ribulosylformimino)-5-amino-1-(5''-phospho-D-ribosyl)-4-imidazolecarboxamide => D-erythro-1-(Imidazol-4-yl)glycerol 3-phosphate. N-(5'-Phospho-D-1'-ribulosylformimino)-5-amino-1-(5''-phospho-D-ribosyl)-4-imidazolecarboxamide + L-Glutamine <=> D-erythro-1-(Imidazol-4-yl)glycerol 3-phosphate + 1-(5'-Phosphoribosyl)-5-amino-4-imidazolecarboxamide + L-Glutamate (R04558, EC 4.3.2.10). Catalysed by imidazole glycerol-phosphate synthase subunit HisF: hisF-1 (RCIX1928), hisF-2 (RCIX2038); imidazole glycerol-phosphate synthase subunit HisH: hisH-1 (RCIX1927), hisH-2 (RCIX1980).
(6) D-erythro-1-(Imidazol-4-yl)glycerol 3-phosphate => 3-(Imidazol-4-yl)-2-oxopropyl phosphate. D-erythro-1-(Imidazol-4-yl)glycerol 3-phosphate <=> 3-(Imidazol-4-yl)-2-oxopropyl phosphate + H2O (R03457, EC 4.2.1.19). Catalysed by imidazoleglycerol-phosphate dehydratase: hisB (RRC390).
(7) 3-(Imidazol-4-yl)-2-oxopropyl phosphate <=> L-Histidinol phosphate. L-Histidinol phosphate + 2-Oxoglutarate <=> 3-(Imidazol-4-yl)-2-oxopropyl phosphate + L-Glutamate (R03243, EC 2.6.1.9). Catalysed by histidinol-phosphate aminotransferase: hisC (RCIX2460).
(8) L-Histidinol phosphate => L-Histidinol. Reaction R03013. No gene is listed for this step.
(9) L-Histidinol => L-Histidinal. L-Histidinol + NAD+ <=> L-Histidinal + NADH + H+ (R03012, EC 1.1.1.23). Catalysed by histidinol dehydrogenase: hisD (RCIX41).
(10) L-Histidinal => L-Histidine. L-Histidinal + H2O + NAD+ <=> L-Histidine + NADH + H+ (R01163, EC 1.1.1.23). Catalysed by histidinol dehydrogenase: hisD.
